2-deoxy-D-ribose 1-phosphate degradation in Aaosphaeria arxii CBS 175.79

Class: Carbohydrate degradation. Proteins placed by automatic annotation (unreviewed entries).

Sub-pathway: D-glyceraldehyde 3-phosphate and acetaldehyde from 2-deoxy-alpha-D-ribose 1-phosphate
Step 2 of 2: deoxyribose-phosphate aldolase (EC 4.1.2.4). Genes: BU24DRAFT_416192 (A0A6A5Y4L1), BU24DRAFT_417972 (A0A6A5YAR0)
  2-deoxy-D-ribose 5-phosphate = D-glyceraldehyde 3-phosphate + acetaldehyde [RHEA:12821]
